# Flagellar assembly - Egibacter rhizosphaerae
KEGG pathway erz02040
Organism: Egibacter rhizosphaerae (Prokaryotes > Bacteria > Actinomycetota > Egibacter)
The steps and any description are KEGG's general ones. This genome's genes are matched to them by orthology.
Class: Cellular Processes > Cell motility

Genes
* fliE (ER308_17760): flagellar hook-basal body complex protein FliE [K02408]
* fliF (ER308_17765): flagellar M-ring protein FliF [K02409]
* fliG (ER308_17770): flagellar motor switch protein FliG [K02410]
* ER308_17780: FliI/YscN family ATPase [K02412; EC 7.4.2.8]
* ER308_17825: flagellar basal body-associated FliL family protein [K02415]
* ER308_17830: hypothetical protein [K02416]
* fliN (ER308_17835): flagellar motor switch protein FliN [K02417]
* ER308_17840: hypothetical protein [K02418]
* fliP (ER308_17845): flagellar biosynthesis protein FliP [K02419]
* fliQ (ER308_17850): flagellar biosynthesis protein FliQ [K02420]
* ER308_17855: type III secretion protein [K02421]
* flhA (ER308_17865): flagellar type III secretion system protein FlhA [K02400]
* ER308_17860: EscU/YscU/HrcU family type III secretion system export apparatus switch protein [K02401]
* ER308_17750: hypothetical protein [K02387]
* flgC (ER308_17755): flagellar basal body rod protein FlgC [K02388]
* ER308_17800: hypothetical protein [K02389]
* flgF (ER308_17805): flagellar basal-body rod protein FlgF [K02390]
* flgK (ER308_04815): flagellar hook-associated protein FlgK [K02396]
* flgL (ER308_04820): flagellar hook-associated protein 3 [K02397]
* ER308_17730: flagellin [K02406]
* ER308_17735: hypothetical protein [K02407]
* fliS (ER308_17740): flagellar export chaperone FliS [K02422]
* ER308_17815: motility protein A [K02556]
* ER308_17820: hypothetical protein [K02557]
* ER308_02845: sigma-70 family RNA polymerase sigma factor [K03086]
* ER308_05300: sigma-70 family RNA polymerase sigma factor [K03086]
* ER308_04840: sigma-70 family RNA polymerase sigma factor [K02405]
* whiG (ER308_04990): RNA polymerase sigma factor WhiG [K02405]
